One subsystem of EMBL GEMs Duodenibacillus massiliensis Marseille P2968, a genome-scale metabolic model of Duodenibacillus massiliensis Marseille P2968: 3 reactions and 3 genes.
The model file names no subsystems; reactions are grouped by the subsystem or pathway that their identifiers have in BiGG, VMH, KEGG or MetaCyc, so a group may be only a fragment of its pathway.

- D-Fructose 1-phosphate ⇌ Dihydroxyacetone phosphate + D-Glyceraldehyde in the cytosol. D Fructose 1 phosphate D glyceraldehyde 3 phosphate lyase (EC 4.1.2.13), encoded by WP_022373200.1.
- GTP + H+ + D-Mannose 1-phosphate → GDP-D-mannose + Diphosphate in the cytosol. Mannose 1 phosphate guanylyltransferase (EC 2.7.7.13), encoded by WP_074009693.1.
- NAD+ + D-Sorbitol → D-Fructose + H+ + NADH in the cytosol. D sorbitol dehydrogenase  D fructose producing (EC 1.1.1.15), encoded by WP_074008512.1.

Subsystem: Fructose and mannose metabolism